2770504.3 (emmamglass/ProbioticsAndWomensHealth): Steroid hormone biosynthesis
Organism: Gulosibacter hominis
5 reactions and 2 genes.
The model file names no subsystems; reactions are grouped by the subsystem or pathway that their identifiers have in BiGG, VMH, KEGG or MetaCyc, so a group may be only a fragment of its pathway.
Gene identifiers with a prefix, such as vir:X953_15095, appear to be sequence matches in KEGG and can belong to other species.

1. Estrone 3-sulfate sulfohydrolase (rxn02798_c), EC 3.1.6.1, 3.1.6.2
   Estrone 3-sulfate + H2O → Estrone + Sulfate + H+  (cytosol)
   Genes: vir:X953_15095

2. Cortol:NAD+ oxidoreductase (rxn03304_c), EC 1.1.1.53
   Cortol + NAD ⇌ Urocortisol + NADH + H+  (cytosol)
   Genes: palg:HFP57_10445

3. Cortolone:NAD+ oxidoreductase (rxn03301_c), EC 1.1.1.53
   Cortolone + NAD ⇌ Urocortisone + NADH + H+  (cytosol)
   Genes: palg:HFP57_10445

4. 3Alpha,20Alpha,21-Trihydroxy-5Beta-Pregnane-11-One:Nad+ Oxidoreductase (rxn03313_c), EC 1.1.1.53
   3alpha,20alpha,21-Trihydroxy-5beta-pregnane-11-one + NAD ⇌ 5beta-Pregnane-3alpha,21-diol-11,20-dione + NADH + H+  (cytosol)
   Genes: palg:HFP57_10445

5. Pregnanediol:NAD+ oxidoreductase (rxn03316_c), EC 1.1.1.53
   Diol + NAD ⇌ 3alpha-Hydroxy-5beta-pregnane-20-one + NADH + H+  (cytosol)
   Genes: palg:HFP57_10445